Organism: Arabidopsis thaliana
Source: MapMan bin assignment (Mercator4 X4, Ensembl Plants 39)

DRE2 component (1):
- AT5G18400 (Cytokine-induced anti-apoptosis inhibitor 1, Fe-S biogenesi)

TAH18 component (1):
- AT3G02280 (Flavodoxin family protein)

NBP35 component (1):
- NBP35 (nucleotide binding protein 35)

MapMan bin: Coenzyme metabolism > iron-sulfur cluster assembly machineries > cytosolic CIA system > assembly phase
Identifier: 7.11.3.1
Parent bin: Coenzyme metabolism > iron-sulfur cluster assembly machineries > cytosolic CIA system
Child terms with annotated genes: Coenzyme metabolism > iron-sulfur cluster assembly machineries > cytosolic CIA system > assembly phase > DRE2 component (1); Coenzyme metabolism > iron-sulfur cluster assembly machineries > cytosolic CIA system > assembly phase > TAH18 component (1); Coenzyme metabolism > iron-sulfur cluster assembly machineries > cytosolic CIA system > assembly phase > NBP35 component (1)
